Organism: Allochromatium palmeri. Proteins placed by automatic annotation (unreviewed entries).

Sub-pathway: thiamine phosphate from 4-amino-2-methyl-5-diphosphomethylpyrimidine and 4-methyl-5-(2-phosphoethyl)-thiazole
Step 1 of 1: thiamine phosphate synthase (EC 2.5.1.3). Genes: thiE (GJ668_14800, A0A6N8EDM2)
  4-methyl-5-(2-phosphooxyethyl)-thiazole + 4-amino-2-methyl-5-(diphosphooxymethyl)pyrimidine + H(+) = thiamine phosphate + diphosphate [RHEA:22328]
  2-(2-carboxy-4-methylthiazol-5-yl)ethyl phosphate + 4-amino-2-methyl-5-(diphosphooxymethyl)pyrimidine + 2 H(+) = thiamine phosphate + CO2 + diphosphate [RHEA:47848]
  2-[(2R,5Z)-2-carboxy-4-methylthiazol-5(2H)-ylidene]ethyl phosphate + 4-amino-2-methyl-5-(diphosphooxymethyl)pyrimidine + 2 H(+) = thiamine phosphate + CO2 + diphosphate [RHEA:47844]

Sub-pathway: thiamine diphosphate from thiamine phosphate
Step 1 of 1: thiamine-phosphate kinase (EC 2.7.4.16). Genes: thiL (GJ668_07140, A0A6N8E9A9)
  thiamine phosphate + ATP = thiamine diphosphate + ADP [RHEA:15913]

Not placed at a step:
Member: phosphomethylpyrimidine synthase (EC 4.1.99.17). Genes: thiC (GJ668_14670, A0A6N8EIJ0)
  5-amino-1-(5-phospho-beta-D-ribosyl)imidazole + S-adenosyl-L-methionine = 4-amino-2-methyl-5-(phosphooxymethyl)pyrimidine + CO + 5'-deoxyadenosine + formate + L-methionine + 3 H(+) [RHEA:24840]
Member: thiazole synthase (EC 2.8.1.10). Genes: thiG (GJ668_00390, A0A6N8EA91)
  [ThiS sulfur-carrier protein]-C-terminal-Gly-aminoethanethioate + 2-iminoacetate + 1-deoxy-D-xylulose 5-phosphate = [ThiS sulfur-carrier protein]-C-terminal Gly-Gly + 2-[(2R,5Z)-2-carboxy-4-methylthiazol-5(2H)-ylidene]ethyl phosphate + 2 H2O + H(+) [RHEA:26297]
Other members. Genes: GJ668_14810 (A0A6N8EDN9), thiO (GJ668_13905, A0A6N8EH02)

Pathway: thiamine diphosphate biosynthesis (cofactor biosynthesis) in Allochromatium palmeri.
